Organism: Cronobacter sakazakii ATCC BAA-894. Proteins placed by automatic annotation (unreviewed entries).

Sub-pathway: malonyl-CoA from acetyl-CoA
Step 1 of 1: biotin carboxylase (EC 6.3.4.14). Genes: ESA_03645 (A7MJA4)
  N(6)-biotinyl-L-lysyl-[protein] + hydrogencarbonate + ATP = N(6)-carboxybiotinyl-L-lysyl-[protein] + ADP + phosphate + H(+) [RHEA:13501]

Pathway: malonyl-CoA biosynthesis (lipid metabolism) in Cronobacter sakazakii ATCC BAA-894.
